Exchange and demand reactions in Streptosporangium roseum DSM 43021
Subsystem of EMBL GEMs Streptosporangium roseum DSM 43021, a genome-scale metabolic model of Streptosporangium roseum DSM 43021. It holds 214 reactions.

Boundary reactions, extracellular space, both ways: (S)-Propane-1,2-diol; D-Glucose; H2O; 2',3'-Cyclic AMP; 2',3'-Cyclic CMP; 2',3'-Cyclic GMP; 2',3'-Cyclic UMP; 2-Dehydro-D-gluconate; H+; 2 Hydroxymethyl phenol; 2-Phosphoglycolate; L-Leucine; 3'-AMP; 3'-cmp; 3'-GMP; 3 Hydroxyphenylacetic acid; 3'-UMP; 4-Hydroxybenzaldehyde; 4-Hydroxybenzoate; 4-Hydroxy-L-threonine; Chloride; Dextrin; Starch; L-Arabinose; L Arabinitol; 4-Aminobutanoate; Acetaldehyde; N-Acetyl-D-glucosamine; Acetate; Choline; N-Acetyl-D-mannosamine; Phosphate; Acetyl-cystine-bimane; Adenosine; Inosine; Ammonium; Adenine; Acetamide; Agmatine; 2-Oxoglutarate; L-Malate; D-Alanyl-D-alanine; L-Asparagine; D-Alanine; L-Glutamine; L-Threonine; L-Arginine; AMP; Cys-Gly; Maltose; N-Acetyl-D-glucosamine(anhydrous)N-Acetylmuramic acid; D Arabinose; Fe3+; Arbutin; L-Lysine; Ornithine; L-Aspartate; Arsenite; Arsenate; Potassium; L-Proline; Cellobiose; Methanol; Bimane; Butanesulfonate; Butanesulfonate; Butyrate (n-C4:0); Benzaldehyde; Benzoate; Calcium; Cellulose (n=4 repeating units); Choline sulfate; Citrate; Magnesium; Mn2+; Co2+; Zinc; Succinate; Formate; Oxalate; CMP; CO2; Cytosine; Cu2+; Cu+; Cyanate; O2; L-Glutamate; Diacetyl; Deoxyadenosine; DAMP; Decanoate (n-C10:0); DCMP; Deoxycytidine; DGMP; Deoxyguanosine; Deoxyribose; DTMP; 1-deoxy-D-xylulose; Celluose (n=500 repeating units, beta-1,4 glc); D-Galacturonate; Ethanolamine; Ethanesulfonate; Ethanesulfonate; Ethanol; H2; Fe2+; Enterochelin; Formamide; Folate; Fructoselysine; Fumarate; D-Galactose; L-Galactonate; Galactitol; Reduced glutathione; D-Glucarate; D-Glucuronate; Beta-1,3/1,4-glucan (Barley, n=1500, Glc beta1->3,4 Glc); Beta-1,3/1,4-glucan (Barley, n=6, Glc beta1->3,4 Glc); Beta-1,3/1,4-glucan (Barley, n=4, Glc beta1->3,4 Glc); Glycerol 3-phosphate; D-Glyceraldehyde; Glycine betaine; Glycerol; GMP; Guanosine; Guanine; Hydrogen sulfide; 3-hydroxycinnamic acid; Protoheme; Hexanesulfonate; L-Histidine; 4-Hydroxyphenylacetate; 3-(3-hydroxy-phenyl)propionate; Hydroquinone; Hypoxanthine; Hexanoate (n-C6:0); Taurine; L-Isoleucine; IMP; Myo-Inositol; Isethionic acid; Isethionate; Alpha L Arabinan; Lactose; L-Lactate; Laminaribiose; Laminarin (n=30 repeat units, beta -1,3 glc); Maltoheptaose.
Boundary reactions, extracellular space, both ways: Mannobiose (beta-1,4); Mannotriose (beta-1,4); Mannotetraose; Two linked disacharide pentapeptide murein units (uncrosslinked, middle of chain); Two disacharide linked murein units, pentapeptide crosslinked tetrapeptide (A2pm->D-ala) (middle of chain); Two disacharide linked murein units, pentapeptide corsslinked tripeptide (A2pm->A2pm) (middle of chain); Three linked disacharide pentapeptide murein units (uncrosslinked, middle of chain); Three disacharide linked murein units (pentapeptide crosslinked tetrapeptide (A2pm->D-ala) tetrapeptide corsslinked tetrapeptide (A2pm->D-ala)) (middle of chain); L-Methionine; Undecaprenyl-diphospho-N-acetylmuramoyl-(N-acetylglucosamine)-L-ala-D-glu-meso-2,6-diaminopimeloyl-D-ala-D-ala; Undecaprenyl diphosphate; Methanesulfonate; Nitrite; UMP; Nitrate; Nitric oxide; Uridine; Oxaloacetate; Undecaprenyl diphosphate galactose-rhamnose-mannose-abequose-acetyl; Octanoate (n-C8:0); Phenylacetaldehyde; Phenylacetic acid; Phthiocerol dimycocerosate A (Mtb); (R)-Pantothenate; Propionate (n-C3:0); L-Prolinylglycine; Putrescine; Pyruvate; Sulfate; L-Valine; Raffinose; Ribitol; Spermidine; Urea; D-Ribose; L-Rhamnose; Salmochelin-S4; Salicin; D-Sorbitol; Shikimate; Sulfur; Sulfoacetate; Sulfoacetate; D-tartrate; Tetrathionate; Toluene; Trehalose; Thiosulfate; Uracil; Vanillin; Vanillate; Xanthosine 5'-phosphate; Xanthosine; Xylan (12 backbone units, 3 glcur side chain); Xylan (4 backbone units, 1 glcur side chain); Xylan (8 backbone units, 2 glcur side chain); Xylotriose; D-Xylose; Xylobiose.
Boundary reactions, cytosol, leaves the system: 4-Hydroxy-benzyl alcohol; 5'-deoxyribose; Heme O; Lipoate (protein bound); Siroheme.